One subsystem of EMBL GEMs Loktanella rosea DSM 29591, a genome-scale metabolic model of Loktanella rosea DSM 29591: 8 reactions and 7 genes.
The model file names no subsystems; reactions are grouped by the subsystem or pathway that their identifiers have in BiGG, VMH, KEGG or MetaCyc, so a group may be only a fragment of its pathway.

- ATP + (R)-Glycerate → D-Glycerate 2-phosphate + ADP + H+ in the cytosol. Glycerate kinase (EC 2.7.1.31), encoded by WP_076658038.1.
- 3-Phospho-D-glycerate + NAD+ → 3-Phosphohydroxypyruvate + H+ + NADH in the cytosol. Phosphoglycerate dehydrogenase (EC 1.1.1.95), encoded by WP_076660823.1.
- 3-Phosphohydroxypyruvate + L-Glutamate → 2-Oxoglutarate + O-Phospho-L-serine in the cytosol. Phosphoserine transaminase (EC 2.6.1.52), encoded by WP_076660824.1.
- H2O + O-Phospho-L-serine → Phosphate + L-Serine in the cytosol. Phosphoserine phosphatase (L-serine) (EC 3.1.3.3), encoded by WP_055295819.1.
- L-Serine + 5,6,7,8-Tetrahydrofolate ⇌ Glycine + H2O + 5,10-Methylenetetrahydrofolate in the cytosol. Glycine hydroxymethyltransferase, reversible (EC 2.1.2.1), encoded by WP_055291937.1.
- Acetyl-CoA + Glycine ⇌ L-2-Amino-3-oxobutanoate + CoA in the cytosol. Glycine C-acetyltransferase (EC 2.3.1.37), no gene assigned.
- L-Serine → Ammonium + Pyruvate in the cytosol. L-serine deaminase (EC 4.3.1.19), encoded by WP_076658916.1 or WP_084190753.1.
- D-Serine → Ammonium + Pyruvate in the cytosol. D-serine deaminase (EC 4.3.1.18), no gene assigned.

Subsystem: Glycine and Serine Metabolism